UDP-alpha-D-glucuronate biosynthesis in Hippea maritima DSM 10411

Class: Nucleotide-sugar biosynthesis. Proteins placed by automatic annotation (unreviewed entries).

Sub-pathway: UDP-alpha-D-glucuronate from UDP-alpha-D-glucose
Step 1 of 1: UDP-glucose 6-dehydrogenase (EC 1.1.1.22). Genes: Hipma_1276 (F2LXC1)
  UDP-alpha-D-glucose + 2 NAD(+) + H2O = UDP-alpha-D-glucuronate + 2 NADH + 3 H(+) [RHEA:23596]
